One subsystem of EMBL GEMs Enterovibrio coralii CAIM 912, a genome-scale metabolic model of Enterovibrio coralii CAIM 912: 4 reactions and 7 genes.
The model file names no subsystems; reactions are grouped by the subsystem or pathway that their identifiers have in BiGG, VMH, KEGG or MetaCyc, so a group may be only a fragment of its pathway.

reaction | equation | compartment | EC | gene rule | PMID
Glutaminase | L-Glutamine + H2O => L-Glutamate + Ammonium | periplasm | 6.3.5.5 | WP_067419919.1 | -
Glutamine synthetase | ATP + L-Glutamate + Ammonium => ADP + L-Glutamine + H+ + Phosphate | cytosol | 6.3.1.2 | WP_067413342.1 or WP_067416562.1 or WP_067418425.1 | -
Glutaminase | L-Glutamine + H2O => L-Glutamate + Ammonium | cytosol | 6.3.5.5 | WP_067419765.1 | -
Glutamate synthase (NADPH) | 2-Oxoglutarate + L-Glutamine + H+ + Nicotinamide adenine dinucleotide phosphate - reduced => 2 L-Glutamate + Nicotinamide adenine dinucleotide phosphate | cytosol | 1.4.1.13 | WP_067413736.1 and WP_067416858.1 | -

Subsystem: Glutamate metabolism